# Phagosome - Aspergillus nidulans
KEGG pathway ani04145
Organism: Aspergillus nidulans (Eukaryotes > Fungi > Ascomycetes > Eurotiomycetes)
Derived from the reference map by orthology, which does not show that the pathway is active here.
Class: Cellular Processes > Transport and catabolism

[Interactions and regulation (reference wiring, genes placed by orthology)]
* ANIA_03842 [RAB5C]/ANIA_04915 [RAB5C] binds ANIA_04709 [PIK3C3].
* The complex of nudA/nudI/ANIA_04664 [DYNC1LI] + ANIA_00089 [RAB7A] binds the complex of ANIA_07570 [TUBA]/ANIA_10627 [TUBA]/ANIA_00316 [TUBA] + ANIA_01182 [TUBB]/ANIA_06838 [TUBB].
* ANIA_07570 [TUBA]/ANIA_10627 [TUBA]/ANIA_00316 [TUBA] binds ANIA_01182 [TUBB]/ANIA_06838 [TUBB].

[Genes]
* ANIA_03842: Rab family GTPase rabB [K07889]
* ANIA_04915: Rab family GTPase rabA [K07889]
* ANIA_04709: phosphatidylinositol 3-kinase VPS34 [K00914; EC 2.7.1.137]
* ANIA_02071: ESCRT-0 subunit protein VPS27 [K12182]
* ANIA_08021: protein vmaA [K02145; EC 7.1.2.2]
* ANIA_06232: H(+)-transporting V1 sector ATPase subunit B [K02147]
* ANIA_01195: H(+)-transporting V1 sector ATPase subunit C [K02148]
* ANIA_00110: H(+)-transporting V1 sector ATPase subunit D [K02149]
* ANIA_05880: H(+)-transporting V1 sector ATPase subunit F [K02151]
* ANIA_09107: hypothetical protein [K02152]
* ANIA_05606: H(+)-transporting V0 sector ATPase subunit a [K02154]
* ANIA_03168: H(+)-transporting V0 sector ATPase subunit d [K02146]
* ANIA_01211: H(+)-transporting V1 sector ATPase subunit H [K02144]
* ANIA_03088: H(+)-transporting V0 sector ATPase subunit c [K02155]
* ANIA_04718: hypothetical protein [K02155]
* ANIA_07603: H(+)-transporting V0 sector ATPase subunit c'' [K03661]
* ANIA_00089: Rab family GTPase rabS [K07897; EC 3.6.5.2]
* nudA (ANIA_00118): dynein heavy chain [K10413]
* nudI (ANIA_01454): protein nudI [K10415]
* ANIA_04664: protein nudN [K10416]
* ANIA_07570: alpha-tubulin [K07374]
* ANIA_10627: hypothetical protein [K07374]
* ANIA_00316: alpha-tubulin tubA [K07374]
* ANIA_01182: beta-tubulin benA [K07375]
* ANIA_06838: beta-tubulin tubC [K07375]
* ANIA_04095: hypothetical protein [K10089]
* ANIA_07721: translocon subunit SEC61 [K10956]
* ANIA_04589: translocon subunit SSS1 [K07342]
* ANIA_03592: calnexin [K08054]
* ANIA_04743: Rho family GTPase racA [K04392]
